Organism: Oropetium thomaeum
Source: OthomaeumCyc enzyme list, placed on PMN pathways by enzyme name (computationally predicted pathway/genome database)

Reaction steps:
1. L-serine + a tetrahydrofolate <=> glycine + a 5,10-methylenetetrahydrofolate + H2O (EC 2.1.2.1)
   enzyme: 5,10-methylenetetrahydrofolate:glycine hydroxymethyltransferase, encoded by Oropetium_20150105_28339, Oropetium_20150105_12947, Oropetium_20150105_07499, Oropetium_20150105_26489, Oropetium_20150105_27160
   follows step 3, 6
2. a 5,10-methylenetetrahydrofolate + dUMP => dTMP + a 7,8-dihydrofolate (EC 2.1.1.45)
   enzyme: thymidylate synthase, encoded by Oropetium_20150105_26924, Oropetium_20150105_16894
   follows step 4
3. a 7,8-dihydrofolate + NADPH + H+ => a tetrahydrofolate + NADP+ (EC 1.5.1.3)
   enzyme: dihydrofolate reductase, encoded by Oropetium_20150105_26924, Oropetium_20150105_16894, Oropetium_20150105_20749
4. glycine + a tetrahydrofolate + NAD+ => a 5,10-methylenetetrahydrofolate + ammonium + CO2 + NADH (EC 1.4.1.27)
   enzyme: gcv system, encoded by Oropetium_20150105_18309
   follows step 6
5. a 5,10-methylenetetrahydrofolate + H+ + NADH => a 5-methyltetrahydrofolate + NAD+ (EC 1.5.1.20)
   enzyme: 5,10-methylenetetrahydrofolate reductase, encoded by Oropetium_20150105_17046
   follows step 1
6. L-homocysteine + a 5-methyltetrahydrofolate => L-methionine + a tetrahydrofolate (EC 2.1.1.13)
   no enzyme is linked to this step in the database
7. a tetrahydrofolate + ATP + formate <=> an N10-formyltetrahydrofolate + ADP + phosphate (EC 6.3.4.3)
   enzyme: formate:tetrahydropteroylpolyglutamate ligase, encoded by Oropetium_20150105_05736, Oropetium_20150105_05735
8. a 5,10-methylenetetrahydrofolate + NADP+ <=> a 5,10-methenyltetrahydrofolate + NADPH (EC 1.5.1.5)
   enzyme: methylenetetrahydrofolate dehydrogenase, encoded by Oropetium_20150105_02949, Oropetium_20150105_06128, Oropetium_20150105_14191, Oropetium_20150105_14192, Oropetium_20150105_02943, Oropetium_20150105_02950
   follows step 1, 4
9. a (6S)-5-formyltetrahydrofolate + ATP => a 5,10-methenyltetrahydrofolate + ADP + phosphate (EC 6.3.3.2)
   enzyme: 5-formyltetrahydrofolate cyclo-ligase, encoded by Oropetium_20150105_24544, Oropetium_20150105_16644
   follows step 10
10. a 5,10-methenyltetrahydrofolate + H2O => a (6S)-5-formyltetrahydrofolate + H+
   no enzyme is linked to this step in the database
   follows step 8
11. a 5,10-methenyltetrahydrofolate + H2O <=> an N10-formyltetrahydrofolate + H+ (EC 3.5.4.9)
   enzyme: methenyltetrahydrofolate cyclohydrolase, encoded by Oropetium_20150105_02949, Oropetium_20150105_06128, Oropetium_20150105_14191, Oropetium_20150105_14192, Oropetium_20150105_02943, Oropetium_20150105_02950
   follows step 9, 8

Genes (20): Oropetium_20150105_28339, Oropetium_20150105_12947, Oropetium_20150105_07499, Oropetium_20150105_26489, Oropetium_20150105_27160, Oropetium_20150105_26924, Oropetium_20150105_16894, Oropetium_20150105_20749, Oropetium_20150105_18309, Oropetium_20150105_17046, Oropetium_20150105_05736, Oropetium_20150105_05735, Oropetium_20150105_02949, Oropetium_20150105_06128, Oropetium_20150105_14191, Oropetium_20150105_14192, Oropetium_20150105_02943, Oropetium_20150105_02950, Oropetium_20150105_24544, Oropetium_20150105_16644

The pathway described above is: folate transformations II

Identifier: PWY-3841
Pathway class: Folate Transformations
Evidence in the reference record: computational

Summary (from the reference record of this pathway):
General information: The formation of the formyl and methyl derivatives of tetrahydrofolate (vitamin B9) (tetrahydrofolate biosynthesis II) directly involved in or representing sidesteps of the biosynthesis of this vital cofactors [PMID 9190084] [PMID 10785666] is displayed in this pathway. Folates are involved in a wide range of key metabolic functions in plants [PMID 11960743] [PMID 12644692] mediating fluxes through C1-pathways with a high demand for methylated compounds such as secondary metabolites [PMID 11337394]. Plants prefer the polyglutamylated forms of folates (compare folate polyglutamylation, folate polyglutamylation II) since the turnover rate of those compounds is markedly increased [PMID 9190084] and meets the high demands for folates as observed in plants [PMID 11960743]. In addition the conjugated forms of folate facilitate the retention of the vitamin within the cell and its subcellular compartments [PMID 1916088]. The plant enzymes involved in this pathway, although essentially catalyzing the same steps, have been found to differ in many regards from their bacterial counterparts [PMID 9190084] [PMID 14745019] [PMID 15500462]. Special information: Folates are tripartite molecules and are made up of pterin, p-aminobenzoate (pPABA) and glutamate moieties. The one-carbon units are either attached to the N-5 of the pterin moietie, to the N-10 of the pPAPA moiety or are brigded in between those two (e.g. 5,10-methenyl or methylene-THF). The different forms of folates are jointly connected and easily convertible into each other through a tight network of reactions (folate transformations I). Most of the enzymes have been identified in plants but some of them such as the formyltetrahydrofolate deformylase, presumably involved in the mutual conversion of tetrahydrofolate and its 10-formyl derivative remain to be demonstrated. Among the many folates (6S)-5-formyl-tetrahydrofolate mono-L-glutamate is the most enigmatic compound involved in the folate biosynthesis. (6S)-5-formyl-tetrahydrofolate mono-L-glutamate is the only folate derivative that does not serve as a cofactor in the C1-metabolism, but it is the most frequent and stable form of folates found in plants [PMID 8480361]. Moreover, (6S)-5-formyl-tetrahydrofolate mono-L-glutamate is known to inhibit most of the folate dependent enzymes at physiological concentrations. The biological role of this compound is still poorly understood but it has been discussed as factor involved in the regulation of essential biosynthetic steps such as the formation of serine during photorespiration [PMID 15888445] [PMID 12207015]. The complete set of folate enzymes is only present in mitochondria. However, the recent discovery that folylpolyglutamate synthases are present in cytosol, mitochondria and plastids with each of them encoded by a different gene in Arabidopsis thaliana [PMID 11752472] points to the fact that at least parts of the pathway can be carried out independently in those compartments. Interestingly, the enzyme hydrolyzing the polyglutamylated folates (γ-glutamyl hydrolase) has been found to be an extracellular enzyme in plants [PMID 8912628]. Consequently, the transport and exact conversion of folates and their derivatives within the different cell compartments and their regulation pattern remains to be clarified before successfully attempting the endeavor to genetically engineer this pathway.
